AMPK signaling pathway - Phocoena sinus (vaquita)
KEGG pathway psiu04152
Organism: Phocoena sinus (vaquita) (Eukaryotes > Animals > Mammals > Artiodactyla)
Genes are placed on KEGG's reference pathway by orthology. The organism may not use every step.
Class: Environmental Information Processing > Signal transduction

AMP-activated protein kinase (AMPK) is a serine threonine kinase that is highly conserved through evolution. AMPK system acts as a sensor of cellular energy status. It is activated by increases in the cellular AMP:ATP ratio caused by metabolic stresses that either interfere with ATP production (eg, deprivation for glucose or oxygen) or that accelerate ATP consumption (eg, muscle contraction). Several upstream kinases, including liver kinase B1 (LKB1), calcium/calmodulin kinase kinase-beta (CaMKK beta), and TGF-beta-activated kinase-1 (TAK-1), can activate AMPK by phosphorylating a threonine residue on its catalytic alpha-subunit. Once activated, AMPK leads to a concomitant inhibition of energy-consuming biosynthetic pathways, such as protein, fatty acid and glycogen synthesis, and activation of ATP-producing catabolic pathways, such as fatty acid oxidation and glycolysis.

Interactions and regulation (reference wiring, genes placed by orthology)
beta-D-Fructose 2,6-bisphosphate activates PFKP/PFKL/PFKM.
beta-D-Fructose 2,6-bisphosphate inhibits FBP1/FBP2.
HNF4A induces expression of G6PC1 group (G6PC1, G6PC3, G6PC2, 116739361 [G6PC]) and PCK1/PCK2.
LEP activates LEPR.
MAP3K7 activates PRKAA2 group (PRKAA2, PRKAA1, PRKAB2, PRKAB1, PRKAG3, PRKAG2, PRKAG1) by phosphorylation.
PRKAA2 group inhibits ELAVL1.
PRKAA2 group activates PFKFB1 group (PFKFB1, PFKFB2, PFKFB3, PFKFB4), EEF2K, PPARGC1A, MLYCD and the complex of TSC1 + TSC2 by phosphorylation.
PRKAA2 group inhibits CRTC2, GYS1/GYS2, LIPE, HMGCR, ACACB, ACACA, MTOR/RPTOR/AKT1S1, TBC1D1 and CFTR by phosphorylation.
PRKAA2 group indirectly activates 116759325 [CD36]/116759529 [CD36].
PRKAA2 group indirectly inhibits SREBF1.
CRTC2 induces expression of PCK1/PCK2 and PPARGC1A.
EEF2K inhibits EEF2.
ELAVL1 activates CCND1 and CCNA1/CCNA2.
PPARGC1A changes state to PPARGC1A.
PPARGC1A induces expression of SLC2A4.
TBC1D1 inhibits RAB2A group (RAB2A, RAB8A, RAB10, RAB11B, RAB14).
RAB2A group activates SLC2A4.
SREBF1 induces expression of FASN, ACACA and SCD/SCD5/116754662 [SCD].
The complex of TSC1 + TSC2 inhibits RHEB.
RHEB activates MTOR/RPTOR/AKT1S1.
MTOR/RPTOR/AKT1S1 activates RPS6KB1 and PPARG.
MTOR/RPTOR/AKT1S1 inhibits EIF4EBP1 and ULK1.
CREB1 group (CREB1, CREB3L4, CREB3L3, CREB3, CREB3L1, CREB3L2, CREB5) binds CRTC2.
ADIPOQ activates ADIPOR2/ADIPOR1.
ADIPOR2/ADIPOR1 indirectly activates Calcium cation.
Calcium cation activates CAMKK2.
CAMKK2 activates PRKAA2 group by phosphorylation.
ADRA1A indirectly activates PRKAA2 group.
The complex of STRADA/STRADB + CAB39L/CAB39 + STK11 activates PRKAA2 group by phosphorylation.
NAD+ activates SIRT1.
FOXO1/FOXO3 changes state to FOXO1/FOXO3.
CIDEA inhibits PRKAA2 group.
Malonyl-CoA inhibits CPT1A/CPT1B/CPT1C.
IGF1 activates IGF1R.
IGF1R activates IRS1 group (IRS1, IRS2, IRS4, 116740211 [IRS3]).
IRS1 group activates PIK3CD group (PIK3CD, PIK3CB, PIK3CA, PIK3R1, PIK3R2, 116742613 [PIK3R1_2_3]).
PIK3CD group activates Phosphatidylinositol-3,4,5-trisphosphate.
Phosphatidylinositol-3,4,5-trisphosphate activates PDPK1.
PDPK1 activates AKT2/AKT1/AKT3 by phosphorylation.
AKT2/AKT1/AKT3 inhibits the complex of TSC1 + TSC2.
116758168 [INS] activates INSR.
INSR activates IRS1 group.

Genes
HMGCR (116750950): 3-hydroxy-3-methylglutaryl-Coenzyme A reductase isoform X1 [K00021; EC 1.1.1.34]
SCD (116741804): acyl-CoA desaturase [K00507; EC 1.14.19.1]
116754662: LOW QUALITY PROTEIN: acyl-CoA desaturase-like [K00507; EC 1.14.19.1]
SCD5 (116754733): stearoyl-CoA desaturase 5 [K00507; EC 1.14.19.1]
FASN (116745034): LOW QUALITY PROTEIN: fatty acid synthase [K00665; EC 2.3.1.85]
GYS1 (116744253): glycogen [starch] synthase, muscle isoform X1 [K00693; EC 2.4.1.11]
GYS2 (116760633): glycogen [starch] synthase, liver [K00693; EC 2.4.1.11]
PFKP (116747794): ATP-dependent 6-phosphofructokinase, platelet type isoform X1 [K00850; EC 2.7.1.11]
PFKL (116753372): ATP-dependent 6-phosphofructokinase, liver type isoform X1 [K00850; EC 2.7.1.11]
PFKM (116760160): ATP-dependent 6-phosphofructokinase, muscle type isoform X1 [K00850; EC 2.7.1.11]
PIK3CD (116751286): phosphatidylinositol 4,5-bisphosphate 3-kinase catalytic subunit delta isoform isoform X1 [K00922; EC 2.7.1.153]
PIK3CB (116752953): phosphatidylinositol 4,5-bisphosphate 3-kinase catalytic subunit beta isoform isoform X1 [K00922; EC 2.7.1.153]
PIK3CA (116752990): phosphatidylinositol 4,5-bisphosphate 3-kinase catalytic subunit alpha isoform [K00922; EC 2.7.1.153]
116739361: glucose-6-phosphatase 3 [K01084; EC 3.1.3.9]
G6PC1 (116745075): glucose-6-phosphatase isoform X1 [K01084; EC 3.1.3.9]
G6PC3 (116746427): glucose-6-phosphatase 3 isoform X1 [K01084; EC 3.1.3.9]
G6PC2 (116756289): glucose-6-phosphatase 2 [K01084; EC 3.1.3.9]
PFKFB3 (116747467): 6-phosphofructo-2-kinase/fructose-2, 6-bisphosphatase 3 isoform X1 [K01103; EC 2.7.1.105, 3.1.3.46]
MLYCD (116743459): malonyl-CoA decarboxylase, mitochondrial [K01578; EC 4.1.1.9]
PCK1 (116740888): phosphoenolpyruvate carboxykinase, cytosolic [GTP] [K01596; EC 4.1.1.32]
PCK2 (116749461): phosphoenolpyruvate carboxykinase [GTP], mitochondrial isoform X1 [K01596; EC 4.1.1.32]
ACACB (116765119): acetyl-CoA carboxylase 2 [K01946; EC 6.4.1.2, 6.3.4.14, 2.1.3.15]
116742613: phosphoinositide-3-kinase regulatory subunit alpha/beta/delta [K02649]
PIK3R1 (116750604): phosphatidylinositol 3-kinase regulatory subunit alpha isoform X1 [K02649]
PIK3R2 (116751944): phosphatidylinositol 3-kinase regulatory subunit beta [K02649]
EEF2 (116750880): elongation factor 2 isoform X1 [K03234]
PPP2R1A (116743774): serine/threonine-protein phosphatase 2A 65 kDa regulatory subunit A alpha isoform isoform X1 [K03456]
PPP2R1B (116757415): serine/threonine-protein phosphatase 2A 65 kDa regulatory subunit A beta isoform isoform X1 [K03456]
FBP1 (116755412): fructose-1,6-bisphosphatase 1 [K03841; EC 3.1.3.11]
FBP2 (116755592): fructose-1,6-bisphosphatase isozyme 2 [K03841; EC 3.1.3.11]
ADRA1A (116755634): alpha-1A adrenergic receptor isoform X1 [K04135]
PPP2R2D (116741434): serine/threonine-protein phosphatase 2A 55 kDa regulatory subunit B delta isoform isoform X1 [K04354]
116746197: LOW QUALITY PROTEIN: serine/threonine-protein phosphatase 2A 55 kDa regulatory subunit B beta isoform-like [K04354]
PPP2R2B (116752026): serine/threonine-protein phosphatase 2A 55 kDa regulatory subunit B beta isoform isoform X1 [K04354]
PPP2R2C (116754762): protein phosphatase 2, regulatory subunit B, gamma isoform X1 [K04354]
PPP2R2A (116755706): serine/threonine-protein phosphatase 2A 55 kDa regulatory subunit B alpha isoform isoform X1 [K04354]
PPP2CB (116746674): serine/threonine-protein phosphatase 2A catalytic subunit beta isoform [K04382; EC 3.1.3.16]
PPP2CA (116750919): serine/threonine-protein phosphatase 2A catalytic subunit alpha isoform [K04382; EC 3.1.3.16]
MAP3K7 (116763242): LOW QUALITY PROTEIN: mitogen-activated protein kinase kinase kinase 7 [K04427; EC 2.7.11.25]
AKT2 (116743673): RAC-beta serine/threonine-protein kinase [K04456; EC 2.7.11.1]
AKT1 (116748950): RAC-alpha serine/threonine-protein kinase isoform X1 [K04456; EC 2.7.11.1]
AKT3 (116759669): RAC-gamma serine/threonine-protein kinase isoform X1 [K04456; EC 2.7.11.1]
CCND1 (116757387): G1/S-specific cyclin-D1 isoform X1 [K04503]
116758168: insulin [K04526]
INSR (116751331): insulin receptor isoform X1 [K04527; EC 2.7.10.1]
RPS6KB1 (116745009): ribosomal protein S6 kinase beta-1 isoform X1 [K04688; EC 2.7.11.1]
CFTR (116759844): cystic fibrosis transmembrane conductance regulator [K05031; EC 5.6.1.6]
LEPR (116742458): leptin receptor [K05062]
IGF1R (116748753): insulin-like growth factor 1 receptor isoform X1 [K05087; EC 2.7.10.1]
LEP (116759392): leptin [K05424]
IGF1 (116760902): LOW QUALITY PROTEIN: insulin-like growth factor I [K05459]
CREB1 (116756730): cyclic AMP-responsive element-binding protein 1 isoform X1 [K05870]
116759325: platelet glycoprotein 4-like isoform X1 [K06259]
116759529: platelet glycoprotein 4 [K06259]
PDPK1 (116739722): 3-phosphoinositide-dependent protein kinase 1 [K06276; EC 2.7.11.1]
CCNA1 (116743134): cyclin-A1 [K06627]
CCNA2 (116754141): cyclin-A2 [K06627]
IRS2 (116743032): insulin receptor substrate 2 [K07187]
LIPE (116743963): hormone-sensitive lipase isoform X1 [K07188; EC 3.1.1.79]
SLC2A4 (116746346): MFS transporter, SP family, solute carrier family 2 (facilitated glucose transporter), member 4 [K07191]
SREBF1 (116745129): sterol regulatory element-binding protein 1 isoform X1 [K07197]
PRKAA2 (116739822): 5'-AMP-activated protein kinase catalytic subunit alpha-2 isoform X1 [K07198; EC 2.7.11.31]
PRKAA1 (116751414): 5'-AMP-activated protein kinase catalytic subunit alpha-1 isoform X1 [K07198; EC 2.7.11.31]
PRKAB2 (116741629): 5'-AMP-activated protein kinase subunit beta-2 [K07199]
PRKAB1 (116765056): 5'-AMP-activated protein kinase subunit beta-1 isoform X1 [K07199]
PRKAG3 (116756604): 5'-AMP-activated protein kinase subunit gamma-3 isoform X1 [K07200]
PRKAG2 (116759224): 5'-AMP-activated protein kinase subunit gamma-2 isoform X1 [K07200]
PRKAG1 (116760793): 5'-AMP-activated protein kinase subunit gamma-1 isoform X1 [K07200]
FOXO1 (116743085): forkhead box protein O1 isoform X1 [K07201]
PPARGC1A (116754578): peroxisome proliferator-activated receptor gamma coactivator 1-alpha isoform X1 [K07202]
MTOR (116751184): serine/threonine-protein kinase mTOR isoform X1 [K07203; EC 2.7.11.1]
RPTOR (116745714): regulatory-associated protein of mTOR isoform X1 [K07204]
EIF4EBP1 (116746768): eukaryotic translation initiation factor 4E-binding protein 1 [K07205]
TSC1 (116755497): hamartin isoform X1 [K07206]
TSC2 (116740928): tuberin isoform X1 [K07207]
RHEB (116759598): GTP-binding protein Rheb [K07208]
HNF4A (116740760): hepatocyte nuclear factor 4-alpha isoform X1 [K07292]
ADIPOQ (116753255): adiponectin [K07296]
ADIPOR2 (116760489): adiponectin receptor [K07297]
ADIPOR1 (116762898): adiponectin receptor [K07297]
STK11 (116750705): serine/threonine-protein kinase STK11 isoform X1 [K07298; EC 2.7.11.1]
CAMKK2 (116738742): calcium/calmodulin-dependent protein kinase kinase 2 isoform X1 [K07359; EC 2.7.11.17]
RAB2A (116742513): ras-related protein Rab-2A isoform X1 [K07877]
RAB14 (116754934): ras-related protein Rab-14 isoform X1 [K07881]
RAB8A (116752208): ras-related protein Rab-8A [K07901]
RAB10 (116764119): ras-related protein Rab-10 isoform X1 [K07903]
RAB11B (116752048): ras-related protein Rab-11B [K07905]
STRADA (116745548): STE20-related kinase adapter protein alpha isoform X1 [K08271]
CAB39L (116743100): calcium binding protein 39 [K08272]
CAB39 (116756456): calcium binding protein 39 [K08272]
EEF2K (116739677): eukaryotic elongation factor 2 kinase [K08292; EC 2.7.11.20]
PPARG (116762744): peroxisome proliferator-activated receptor gamma isoform X1 [K08530]
CPT1A (116757410): carnitine O-palmitoyltransferase 1, liver isoform isoform X1 [K08765; EC 2.3.1.21]
CREB5 (116759616): cyclic AMP-responsive element-binding protein 5 isoform X1 [K09047]
CREB3L4 (116740243): cyclic AMP-responsive element-binding protein 3-like protein 4 isoform X1 [K09048]
CREB3L3 (116751955): cyclic AMP-responsive element-binding protein 3-like protein 3 isoform X1 [K09048]
CREB3 (116755320): cyclic AMP-responsive element-binding protein 3 [K09048]
CREB3L1 (116758621): cyclic AMP-responsive element-binding protein 3-like protein 1 isoform X1 [K09048]
CREB3L2 (116759300): cyclic AMP-responsive element-binding protein 3-like protein 2 [K09048]
FOXO3 (116763183): forkhead box protein O3 [K09408]
ACACA (116746357): acetyl-CoA carboxylase 1 isoform X1 [K11262; EC 6.4.1.2, 6.3.4.14, 2.1.3.15]
SIRT1 (116741518): NAD-dependent protein deacetylase sirtuin-1 isoform X1 [K11411; EC 2.3.1.286]
PPP2R3B (116747993): serine/threonine-protein phosphatase 2A regulatory subunit B'' subunit beta isoform X1 [K11583]
PPP2R3C (116748480): serine/threonine-protein phosphatase 2A regulatory subunit B'' subunit gamma isoform X1 [K11583]
PPP2R3A (116753268): serine/threonine-protein phosphatase 2A regulatory subunit B'' subunit alpha [K11583]
PPP2R5C (116746995): serine/threonine-protein phosphatase 2A 56 kDa regulatory subunit gamma isoform isoform X1 [K11584]
PPP2R5E (116748702): LOW QUALITY PROTEIN: serine/threonine-protein phosphatase 2A 56 kDa regulatory subunit epsilon isoform [K11584]
PPP2R5A (116751199): serine/threonine-protein phosphatase 2A 56 kDa regulatory subunit alpha isoform [K11584]
PPP2R5B (116758459): serine/threonine-protein phosphatase 2A 56 kDa regulatory subunit beta isoform isoform X1 [K11584]
PPP2R5D (116761517): serine/threonine-protein phosphatase 2A 56 kDa regulatory subunit delta isoform isoform X1 [K11584]
ELAVL1 (116751179): ELAV-like protein 1 [K13088]
IRS1 (116756739): insulin receptor substrate 1 [K16172]
AKT1S1 (116744320): proline-rich AKT1 substrate 1 [K16184]
CRTC2 (116757632): CREB-regulated transcription coactivator 2 isoform X1 [K16333]
116740211: insulin receptor substrate 1-like [K17445]
IRS4 (116748068): insulin receptor substrate 4 isoform X1 [K17446]
STRADB (116756561): STE20-related kinase adapter protein beta isoform X1 [K17532]
TBC1D1 (116754116): TBC1 domain family member 1 [K18341]
PFKFB1 (116748052): 6-phosphofructo-2-kinase/fructose-2, 6-bisphosphatase 1 isoform X1 [K19028; EC 2.7.1.105, 3.1.3.46]
PFKFB2 (116740884): 6-phosphofructo-2-kinase/fructose-2, 6-bisphosphatase 2 isoform X1 [K19029; EC 2.7.1.105, 3.1.3.46]
PFKFB4 (116762894): 6-phosphofructo-2-kinase/fructose-2, 6-bisphosphatase 4 isoform X1 [K19030; EC 2.7.1.105, 3.1.3.46]
CPT1B (116760572): carnitine O-palmitoyltransferase 1, muscle isoform isoform X1 [K19523; EC 2.3.1.21]
CPT1C (116744394): carnitine O-palmitoyltransferase 1, brain isoform isoform X1 [K19524; EC 2.3.1.21]
ULK1 (116765194): serine/threonine-protein kinase ULK1 isoform X1 [K21357; EC 2.7.11.1]
CIDEA (116739168): cell death activator CIDE-A [K25893]
